Pathway: Taurine and hypotaurine metabolism - Rodentibacter abscessus
KEGG pathway rabs00430
Organism: Rodentibacter abscessus (Prokaryotes > Bacteria > other Gammaproteobacteria > Rodentibacter)
Projected from a reference pathway through KEGG orthologs, so not all of it need apply to this organism.
Only part of this genome's gene assignments is listed here.
Class: Metabolism > Metabolism of other amino acids

[Reactions]
* Acetyl-CoA <=> Acetyl phosphate. Acetyl-CoA + Orthophosphate <=> CoA + Acetyl phosphate (R00230, EC 2.3.1.8). Catalysed by phosphate acetyltransferase: pta (THUN1654_09100).
* Taurine => 5-L-Glutamyl-taurine. (5-L-Glutamyl)-peptide + Taurine <=> Peptide + 5-L-Glutamyl-taurine (R01687, EC 2.3.2.2). Catalysed by gamma-glutamyltranspeptidase / glutathione hydrolase: ggt (THUN1654_02280).

[Modules complete in this genome]
* Phosphate acetyltransferase-acetate kinase pathway, acetyl-CoA => acetate (M00579)
